Organism: Saprospira grandis str. Lewin. Proteins placed by automatic annotation (unreviewed entries).

Sub-pathway: L-glutamate from L-proline
Step 2 of 2: L-glutamate gamma-semialdehyde dehydrogenase (EC 1.2.1.88). Genes: SGRA_3525 (H6L085)
  L-glutamate 5-semialdehyde + NAD(+) + H2O = L-glutamate + NADH + 2 H(+) [RHEA:30235]

Pathway: L-proline degradation into L-glutamate (amino-acid degradation) in Saprospira grandis str. Lewin.
